AGORA2 Gottschalkia acidurici 9a: genome-scale metabolic model of Gottschalkia acidurici 9a (version 2.01)
AGORA2 reconstructs the metabolism of human-associated microbes: drafts from KBase/ModelSEED refined with the DEMETER pipeline (Heinken et al. 2023, PMID 36658342).

The model has 936 reactions, 894 metabolites and 601 genes. Metabolites by compartment: cytoplasm 793, extracellular 101.
Reactions are grouped by the subsystem they have in other AGORA2 strains.

Subsystems (reactions, genes):
- Glycerophospholipid metabolism: 132, 17
- Transport, extracellular: 111, 108
- Exchange/demand reaction: 111, 109
- Fatty acid synthesis: 78, 8
- Cell wall biosynthesis: 38, 17
- Nucleotide interconversion: 38, 30
- Vitamin B12 metabolism: 28, 13
- Folate metabolism: 24, 20
- Glycolysis/gluconeogenesis: 20, 18
- Valine, leucine, and isoleucine metabolism: 19, 12
- Peptide metabolism: 18, 4
- Ubiquinone and other terpenoid-quinone biosynthesis: 17, 0
- Arginine and proline metabolism: 17, 23
- Methionine and cysteine metabolism: 15, 15
- NAD metabolism: 15, 12
- Glycine, serine, alanine, and threonine metabolism: 13, 14
- Pyrimidine synthesis: 13, 20
- Pyrimidine catabolism: 12, 8
- Purine catabolism: 11, 16
- Histidine metabolism: 11, 12
- Terpenoid backbone biosynthesis: 11, 7
- CoA synthesis: 10, 7
- Vitamin B2 metabolism: 10, 9
- Phenylalanine metabolism: 10, 11
- Pyruvate metabolism: 9, 12
- Aminosugar metabolism: 9, 10
- Tryptophan metabolism: 9, 7
- Pentose phosphate pathway: 9, 9
- Thiamine metabolism: 8, 11
- Alanine and aspartate metabolism: 7, 10
- Starch and sucrose metabolism: 7, 3
- Cholesterol metabolism: 7, 4
- Respiration: 6, 8
- Urea cycle: 5, 6
- Citric acid cycle: 5, 3
- Biotin metabolism: 5, 7
- Heme synthesis: 5, 5
- Glyoxylate and dicarboxylate metabolism: 5, 6
- Beta-alanine metabolism: 4, 2
- Nucleotide salvage pathway: 4, 4
- Sulfur metabolism: 4, 6
- Lysine metabolism: 4, 5
- Glutamate metabolism: 4, 5
- Vitamin B6 metabolism: 3, 3
- Purine synthesis: 3, 2
- Glutathione metabolism: 3, 5
- Fructose and mannose metabolism: 3, 4
- Tyrosine metabolism: 3, 6
- Unassigned: 3, 1
- Fatty acid oxidation: 2, 3
- Galactose metabolism: 2, 1
- tRNA Charging: 2, 2
- Aminobenzoate degradation: 1, 2
- Butanoate metabolism: 1, 1
- Lipopolysaccharide biosynthesis: 1, 1
- Tetrahydrobiopterin metabolism: 1, 1
- Miscellaneous: 1, 2
- Squalene and cholesterol synthesis: 1, 0
- Naphthalene degradation: 1, 1
- Oxidative phosphorylation: 1, 1
- Propanoate metabolism: 1, 1
- Biosynthesis of siderophore group nonribosomal peptides: 1, 1
- Selenoamino acid metabolism: 1, 1
- ROS detoxification: 1, 1
- Others: 1, 1
- Reactions with no subsystem: 1, 0